EMBL GEMs Legionella waltersii ATCC 51914: Alternate Carbon Metabolism
Organism: Legionella waltersii ATCC 51914
35 reactions and 33 genes.
The model file names no subsystems; reactions are grouped by the subsystem or pathway that their identifiers have in BiGG, VMH, KEGG or MetaCyc, so a group may be only a fragment of its pathway.

1. S-Propane-1,2-diol facilitated transport (12PPDt)
   (S)-Propane-1,2-diol [extracellular space] <=> (S)-Propane-1,2-diol [cytosol]

2. 3-hydroxycinnamate hydroxylase (3HCINNMH), EC 1.14.13.127
   3-hydroxycinnamic acid + H+ + NADH + O2 => 2,3-dihydroxicinnamic acid + H2O + NAD+  (cytosol)
   Genes: WP_065235671.1

3. 2,3-dihydroxycinnamate 1,2-dioxygenase (DHCINDO), EC 1.13.11.16
   2,3-dihydroxicinnamic acid + O2 => H+ + 2-hydroxy-6-ketononatrienedioate  (cytosol)

4. 2-hydroxy-6-ketononotrienedioate hydrolase (HKNTDH), EC 3.7.1.14
   H2O + 2-hydroxy-6-ketononatrienedioate => Fumarate + H+ + 2-Oxopent-4-enoate  (cytosol)

5. Arabinose-5-phosphate isomerase (A5PISO), EC 5.3.1.13
   D-Ribulose 5-phosphate <=> D-Arabinose 5-phosphate  (cytosol)
   Genes: WP_058479166.1

6. Acetyl-CoA:acetoacetyl-CoA transferase (ACACCT), EC 2.8.3.8
   Acetoacetate + Acetyl-CoA => Acetoacetyl-CoA + Acetate  (cytosol)

7. N-acetylmuramate 6-phosphate hydrolase (ACM6PH), EC 4.2.1.126
   N-acetylmuramate 6-phosphate + H2O => N-Acetyl-D-glucosamine 6-phosphate + D-Lactate  (cytosol)

8. N-Acetylneuraminate lyase (ACNML), EC 4.1.3.3
   N-Acetylneuraminate => N-Acetyl-D-mannosamine + Pyruvate  (cytosol)

9. Methylisocitrate lyase (MCITL2), EC 4.1.3.30
   Methylisocitrate <=> Pyruvate + Succinate  (cytosol)
   Genes: WP_058481700.1

10. Allantoate amidohydrolase (ALLTAMH), EC 3.5.3.9
   Allantoate + 2 H+ + 2 H2O => CO2 + 2 Ammonium + (-)-Ureidoglycolate  (cytosol)

11. L-fucose isomerase (ARABDI), EC 5.3.1.3
   D Arabinose <=> D-Ribulose  (cytosol)
   Genes: WP_058480456.1

12. 3,5-cyclic-nucleotide phosphodiesterase (CDGUNPD)
   H2O + Cyclic diguanosine monophosphate => H+ + 5-Phosphoguanylyl(3->5)guanosine  (cytosol)
   Genes: WP_058479210.1 or WP_058479679.1 or WP_058479703.1 or WP_058480416.1 or WP_058480813.1 or WP_058481393.1 or WP_083500093.1

13. Glycerol-2-phosphate phosphatase (G2PP), EC 3.1.3.19
   Glycerol 2-phosphate + H2O => Glycerol + Phosphate  (cytosol)
   Genes: WP_058480514.1

14. Glycerol kinase (GLYK), EC 2.7.1.30
   ATP + Glycerol => ADP + Glycerol 3-phosphate + H+  (cytosol)
   Genes: WP_058479585.1

15. Glycerol-3-phosphate dehydrogenase (NADP) (G3PD2), EC 1.1.1.94
   Glycerol 3-phosphate + NADP+ <=> Dihydroxyacetone phosphate + H+ + NADPH  (cytosol)
   Genes: WP_058479928.1

16. Galactokinase (GALKr), EC 2.7.1.6
   ATP + D-Galactose <=> ADP + Alpha-D-Galactose 1-phosphate + H+  (cytosol)

17. Aldose-1-epimerase (GALM2pp), EC 5.1.3.3
   Beta D-Galactose => D-Galactose  (periplasm)
   Genes: WP_058479726.1

18. 4-hydroxy-2-oxopentanoate aldolase (HOPNTAL), EC 4.1.3.39
   4-Hydroxy-2-oxopentanoate => Acetaldehyde + Pyruvate  (cytosol)
   Genes: WP_058480061.1

19. Aldehyde dehydrogenase (acetaldehyde, NAD) (ALDD2x), EC 1.2.1.5
   Acetaldehyde + H2O + NAD+ => Acetate + 2 H+ + NADH  (cytosol)
   Genes: WP_058479640.1

20. Hydroxypyruvate reductase (NADH) (HPYRRx), EC 1.1.1.81
   H+ + Hydroxypyruvate + NADH => (R)-Glycerate + NAD+  (cytosol)
   Genes: WP_058480060.1 or WP_058481763.1

21. Ketoinositol reductase (INOSR)
   Myo-Inositol + NADP+ <=> H+ + NADPH + 2-Inosose  (cytosol)
   Genes: WP_058481767.1

22. Phosphoglycolate phosphatase (PGLYCP), EC 3.1.3.18
   2-Phosphoglycolate + H2O => Glycolate + Phosphate  (cytosol)
   Genes: WP_058479943.1

23. Phosphoglucomutase (PGMT), EC 5.4.2.5
   D-Glucose 1-phosphate <=> D-Glucose 6-phosphate  (cytosol)

24. Phosphomannomutase (PMANM), EC 5.4.2.8
   D-Mannose 1-phosphate <=> D-Mannose 6-phosphate  (cytosol)
   Genes: WP_058480124.1

25. Mannose-6-phosphate isomerase (MAN6PI), EC 5.3.1.8
   D-Mannose 6-phosphate <=> D-Fructose 6-phosphate  (cytosol)
   Genes: WP_058479527.1

26. Phosphopentomutase (PPM), EC 5.4.2, 5.4.2.2, 5.4.2.7
   Alpha-D-Ribose 1-phosphate <=> Alpha-D-Ribose 5-phosphate  (cytosol)
   Genes: WP_058481396.1

27. Phosphopentomutase 2 (deoxyribose) (PPM2), EC 5.4.2.7
   2-Deoxy-D-ribose 1-phosphate <=> 2-Deoxy-D-ribose 5-phosphate  (cytosol)
   Genes: WP_058481396.1

28. Deoxyribose-phosphate aldolase (DRPA), EC 4.1.2.4
   2-Deoxy-D-ribose 5-phosphate => Acetaldehyde + Glyceraldehyde 3-phosphate  (cytosol)
   Genes: WP_058479563.1

29. UDPglucose 4-epimerase (UDPG4E), EC 5.1.3.2
   UDPglucose <=> UDPgalactose  (cytosol)
   Genes: WP_058479087.1 or WP_058479504.1 or WP_058480656.1

30. Acetate-CoA ligase (ADP-forming) (ACCOAL), EC 6.2.1.13
   ATP + CoA + Propionate (n-C3:0) => ADP + Phosphate + Propanoyl-CoA  (cytosol)
   Genes: WP_058480977.1

31. 2-methylcitrate synthase (MCITS), EC 2.3.3.5
   H2O + Oxaloacetate + Propanoyl-CoA => 2-Methylcitrate + CoA + H+  (cytosol)
   Genes: WP_058481701.1

32. 2-methylcitrate dehydratase (MCITD), EC 4.2.1.79
   2-Methylcitrate => Cis-2-Methylaconitate + H2O  (cytosol)
   Genes: WP_058481702.1

33. 2-methylisocitrate dehydratase (MICITDr), EC 4.2.1.99
   Cis-2-Methylaconitate + H2O <=> Methylisocitrate  (cytosol)
   Genes: WP_058481945.1

34. Phosphate acetyltransferase (PTA2), EC 2.3.1.8
   Phosphate + Propanoyl-CoA => CoA + Propanoyl phosphate  (cytosol)

35. Propionate kinase (PPAKr), EC 2.7.2.15
   ADP + Propanoyl phosphate <=> ATP + Propionate (n-C3:0)  (cytosol)
   Genes: WP_058481901.1

Genes: WP_065235671.1, WP_058479166.1, WP_058480977.1, WP_058479640.1, WP_058480456.1, WP_058479210.1, WP_058479679.1, WP_058479703.1, WP_058480416.1, WP_058480813.1, WP_058481393.1, WP_083500093.1, WP_058479563.1, WP_058480514.1, WP_058479928.1, WP_058479726.1, WP_058479585.1, WP_058480061.1, WP_058480060.1, WP_058481763.1, WP_058481767.1, WP_058479527.1, WP_058481702.1, WP_058481700.1, WP_058481701.1, WP_058481945.1, WP_058479943.1, WP_058480124.1, WP_058481901.1, WP_058481396.1, WP_058479087.1, WP_058479504.1, WP_058480656.1